Organism: Humulus lupulus
Source: HopCyc enzyme list, placed on PMN pathways by enzyme name (computationally predicted pathway/genome database)

Reactions in order:
1. gibberellin A12 + a reduced [NADPH-hemoprotein reductase] + dioxygen => gibberellin A53 + an oxidized [NADPH-hemoprotein reductase] + H2O (EC 1.14.14)
   enzyme: gibberellin C13 oxidase, encoded by 005013F.G16, 002616F.G11, 002522F.G11, 003922F.G11, 004130F.G8, 003446F.G37
2. gibberellin A53 + 2-oxoglutarate + dioxygen => gibberellin44 (open lactone form) + CO2 + succinate (EC 1.14.11)
   enzyme: (gibberellin-53), 2-oxoglutarate:oxygen oxidoreductase, encoded by 001369F.G16, 001736F.G16, 000176F.G3, 001369F.G17, 001147F.G27, 005113F.G6, 000074F.G56, 002861F.G2, 001736F.G11, 000074F.G55, 001739F.G1, 000074F.G60
3. gibberellin44 (open lactone form) + 2-oxoglutarate + dioxygen => H2O + gibberellin A19 + succinate + CO2 (EC 1.14.11.12)
   enzyme: (gibberellin-44), 2-oxoglutarate:oxygen oxidoreductase, encoded by 001369F.G16, 001736F.G16, 000176F.G3, 001369F.G17, 001147F.G27, 005113F.G6, 000074F.G56, 002861F.G2, 001736F.G11, 000074F.G55, 001739F.G1, 000074F.G60
4. gibberellin A19 + 2-oxoglutarate + dioxygen => H+ + gibberellin A20 + 2 CO2 + succinate (EC 1.14.11)
   enzyme: (gibberellin-19), 2-oxoglutarate:oxygen oxidoreductase, encoded by 001369F.G16, 001736F.G16, 000176F.G3, 001369F.G17, 001147F.G27, 005113F.G6, 000074F.G56, 002861F.G2, 001736F.G11, 000074F.G55, 001739F.G1, 000074F.G60
5. gibberellin A20 + 2-oxoglutarate + dioxygen => gibberellin A1 + succinate + CO2 (EC 1.14.11.15)
   no enzyme is linked to this step in the database
6. gibberellin A19 + 2-oxoglutarate + dioxygen => H+ + gibberellin A17 + succinate + CO2 (EC 1.14.11)
   no enzyme is linked to this step in the database
   follows step 3
7. H+ + gibberellin44 (open lactone form) + 2-oxoglutarate + dioxygen => gibberellin A38 + succinate + CO2 + H2O (EC 1.14.11)
   no enzyme is linked to this step in the database
   follows step 2

Genes (18): 005013F.G16, 002616F.G11, 002522F.G11, 003922F.G11, 004130F.G8, 003446F.G37, 001369F.G16, 001736F.G16, 000176F.G3, 001369F.G17, 001147F.G27, 005113F.G6, 000074F.G56, 002861F.G2, 001736F.G11, 000074F.G55, 001739F.G1, 000074F.G60

This is the pathway gibberellin biosynthesis III (early C-13 hydroxylation)

Identifier: PWY-5035
Pathway class: Gibberellin biosynthesis
Linked pathways: gibberellin A12 -> GA12 biosynthesis
Evidence in the reference record: experimental

Summary (from the reference record of this pathway):
General Information: At the time of this review, 136 fully characterized gibberellins (starting with GA1 [PMID 5638147]) have been identified in more than a hundred vascular plant species, seven bacteria and seven fungi [PMID 11986764]. Of these gibberellins only a few have biological activity. Many of the GAs identified early in the history of the discovery of these hormones are the ones which possess the highest biological activity. These include GA1, GA3, GA4, GA5, GA6 and GA7. GA1 is the most active GA for stem elongation in Zea mays and Pisum sativum, while GA4 is the most active GA in Cucurbitaceae and in Arabidopsis thaliana. GA3 (gibberellic acid), on the other hand, has been identified in more than 40 plants and is the major GA in the fungus Gibberella fujikuroi. GA3 is used commercially to promote seed germination, stem elongation and fruit growth. In Lolium, GA5 and GA6 have been shown to enhance flowering, whilst GA1 and GA4 enhanced stem elongation [PMID 12475622]. Gibberellins are diterpenes which, in higher plants, are synthesized in the plastids from glyceraldehyde-3-phosphate and pyruvate via the isopentenyl diphosphate (IPP). They all have either 19 or 20 carbon units grouped into either four or five ring systems (see C20 skeleton and C19 skeleton, respectively). The fifth ring is a lactone ring. GAs containing a tetracyclic ent-gibberellane structure (C20 skeleton) are called C20-GAs, whereas GAs containing a pentacyclic 20-nor-ent-gibberellane structure (C19 skeleton) are called C19-GAs. C20-GAs do not usually have biological activity but can be metabolized to active C19-GAs (note that not all C19-GAs are bioactive). Gibberellins are believed to be synthesized in young tissues of the shoot and also the developing seed. It is uncertain whether young root tissues also produce gibberellins. There is also some evidence that leaves may be the source of some biosynthesis.Active gibberellins show many physiological effects, each depending on the type of gibberellin present as well as the species of plant. Some of the physiological processes stimulated by gibberellins are: i) stimulation of stem elongation by stimulating cell division and elongation, ii) stimulation of bolting/flowering in response to long days, iii) interruption of seed dormancy in plants requiring stratification or light to induce germination, iv) stimulation of enzyme production (α-amylases) in germinating cereal grains for mobilization of seed reserves, v) induction of maleness in dioecious flowers (sex expression), vi) parthenocarpic (seedless) fruit development, and vii) delay of senescence in leaves and citrus fruits. Certain commercial chemicals which are used to stunt growth do so in part because they block the synthesis of gibberellins. Some of these chemicals are phosphon D, amo-1618, cycocel, ancymidol and paclobutrazol (more inhibitors of GA biosynthesis can be found in ). During active growth, the plant will maintain gibberellin homeostasis by metabolizing most gibberellins by rapid hydroxylation to inactive conjugates. Active gibberellin A3 is degraded much slower which helps to explain the symptoms observed in the disease bakanae caused by the rice pathogen Gibberella fujikuroi. This pathogen produces large amounts of GA3 which it secretes. Inactive conjugates might be stored or translocated via the phloem and xylem before their release (activation) at the proper time and in the proper tissue. This Pathway: GA12, the first true gibberellin is synthesized in plastids (see GA12 biosynthesis). It is then further oxidized in the cytosol to a wide range of gibberellins. Depending on the sequence of hydroxylation at the 3β- and 13-positions, parallel pathways branch from GA12 to the C19-GAs, the number and prevalence of these branch pathways varying from species to species. The presence of the early 13-hydroxylation branch pathway, a pathway originating from GA12 via GA53 and leading to the hydroxylated C19 GA1 has been demonstrated in many species including maize, rice, pea and Arabidopsis thaliana [PMID 10557253, 11117879, 9154988, 7630935]. Enzymes: The reactions of this pathway are catalyzed by 2-oxoglutarate-dependent dioxygenases. The first step of this pathway is performed by a gibberellin 13-hydroxylase which to date has not been identified in any of the plant species studied. This elusive enzyme allows for the conversion of GA12 to GA53. The following enzyme of this pathway, gibberellin 20-oxidase, catalyzes the removal of C-20, thereby forming the C19-skeleton in GA20. This enzyme performs the sequential oxidation of C-20 to the alcohol and aldehyde, followed by the removal of the C atom through formation of the 4, 10-lactone ring. The alcohol intermediate (GA44) must be in its open lactone form (free alcohol) to be catalyzed by the enzyme. It is however extracted from plants in its closed δ-lactone form (GIBBERELLIN-44) which is no longer oxidized by GA20-oxidases. Although it is not certain whether this form occurs naturally in planta or is an artifact of the extraction procedure, it is interesting to note that spinach cell-free extracts contain an enzyme able to catalyze the conversion of the δ-lactone form to its free alcohol form. Additional oxidation reactions leading to the formation of growth-active GAs such as GA1 are performed by gibberellin 3-oxidases which, depending on the species, are varyingly regiospecific.
